XMP biosynthesis via de novo pathway in Amycolatopsis alba DSM 44262

Class: Purine metabolism. Proteins placed by automatic annotation (unreviewed entries).

Sub-pathway: XMP from IMP
Step 1 of 1: IMP dehydrogenase (EC 1.1.1.205). Genes: guaB (CFP75_41610, A0A229R7V0)
  IMP + NAD(+) + H2O = XMP + NADH + H(+) [RHEA:11708]
